L-tryptophan degradation via kynurenine pathway in Advenella kashmirensis WT001

Class: Amino-acid degradation. Proteins placed by automatic annotation (unreviewed entries).

Sub-pathway: L-kynurenine from L-tryptophan
Step 1 of 2: tryptophan 2,3-dioxygenase (EC 1.13.11.11). Genes: kynA (TKWG_10170, I3UBC4)
  L-tryptophan + O2 = N-formyl-L-kynurenine [RHEA:24536]
Step 2 of 2: arylformamidase (EC 3.5.1.9). Genes: kynB (TKWG_10180, I3UBC6)
  N-formyl-L-kynurenine + H2O = L-kynurenine + formate + H(+) [RHEA:13009]
